D-glucarate degradation in Saccharomonospora cyanea NA-134

Class: Carbohydrate acid metabolism. Proteins placed by automatic annotation (unreviewed entries).

Sub-pathway: 2,5-dioxopentanoate from D-glucarate
Step 2 of 2: 5-dehydro-4-deoxyglucarate dehydratase (EC 4.2.1.41). Genes: SaccyDRAFT_1129 (H5XPJ3)
  5-dehydro-4-deoxy-D-glucarate + H(+) = 2,5-dioxopentanoate + CO2 + H2O [RHEA:24608]
